# Thiamine metabolism - Borreliella kurtenbachii
KEGG pathway bku00730
Organism: Borreliella kurtenbachii (Prokaryotes > Bacteria > Spirochaetota > Borreliella)
The steps and any description are KEGG's general ones. This genome's genes are matched to them by orthology.
Only part of this genome's gene assignments is listed here.
Class: Metabolism > Metabolism of cofactors and vitamins

Reactions
Thiamin monophosphate => Thiamine. Thiamin monophosphate + H2O <=> Thiamine + Orthophosphate (R02135, EC 3.1.3.100). Catalysed by ribosome biogenesis GTPase / thiamine phosphate phosphatase: rsgA (QIA22_01055).
Thiamin diphosphate => Thiamin monophosphate. Thiamin diphosphate + H2O <=> Thiamin monophosphate + Orthophosphate (R00615, EC 3.6.1.-). Catalysed by ribosome biogenesis GTPase / thiamine phosphate phosphatase: rsgA.
Thiamin diphosphate => Thiamin triphosphate. Thiamin diphosphate + ADP <=> Thiamin triphosphate + AMP (R11319, EC 2.7.4.3). Catalysed by adenylate kinase: QIA22_02625.
